EMBL GEMs Arcobacter cibarius LMG 21996: Pyrimidine metabolism
Organism: Arcobacter cibarius LMG 21996
3 reactions and 3 genes.
The model file names no subsystems; reactions are grouped by the subsystem or pathway that their identifiers have in BiGG, VMH, KEGG or MetaCyc, so a group may be only a fragment of its pathway.

reaction | equation | compartment | EC | gene rule | PMID
DCMP deaminase | DCMP + H+ + H2O ⇌ DUMP + Ammonium | cytosol | 3.5.4.12 | WP_024774303.1 | -
Thymidylate synthase (FAD dependent) | DUMP + H+ + 5,10-Methylenetetrahydrofolate + NADPH → DTMP + NADP+ + 5,6,7,8-Tetrahydrofolate | cytosol | 2.1.1.148 | WP_024774290.1 | -
Pyruvate kinase(5) | H+ + IDP + Phosphoenolpyruvate → ITP + Pyruvate | cytosol | 2.7.1.40 | WP_024774589.1 | -

Genes: WP_024774303.1, WP_024774589.1, WP_024774290.1